Galactose metabolism - Archangium violaceum
KEGG pathway avm00052
Organism: Archangium violaceum (Prokaryotes > Bacteria > Myxococcota > Archangium)
The steps and any description are KEGG's general ones. This genome's genes are matched to them by orthology.
Class: Metabolism > Carbohydrate metabolism

[UDP-Galf biosynthesis, UDP-Glc => UDP-Galf (module M01004, complete in this genome)]
1) UDP-glucose <=> UDP-alpha-D-galactose (R00291, EC 5.1.3.2). Catalysed by UDP-glucose 4-epimerase: galE (JQX13_00580), JQX13_08265, JQX13_37785, JQX13_39245, JQX13_45950, JQX13_52350, JQX13_52760.
2) UDP-alpha-D-galactose <=> UDP-alpha-D-galactofuranose (R00505, EC 5.4.99.9). Catalysed by UDP-galactopyranose mutase: glf (JQX13_00570).

[Further reactions]
* alpha-D-Galactose => alpha-D-Galactose 1-phosphate. ATP + alpha-D-Galactose <=> ADP + alpha-D-Galactose 1-phosphate (R01092, EC 2.7.1.6). Catalysed by galactokinase: galK (JQX13_00560), galK (JQX13_31270).
* D-Tagatose 6-phosphate <=> D-Tagatose 1,6-bisphosphate. D-Tagatose 6-phosphate + ATP <=> D-Tagatose 1,6-bisphosphate + ADP (R03236, EC 2.7.1.11). Catalysed by ATP-dependent phosphofructokinase / diphosphate-dependent phosphofructokinase: JQX13_05055.
* D-Galactose <=> D-Tagatose (R13545, EC 5.3.1.4). Catalysed by L-arabinose isomerase: araA (JQX13_15590).
* alpha-D-Glucose <=> alpha-D-Glucose 6-phosphate. ATP + alpha-D-Glucose <=> ADP + alpha-D-Glucose 6-phosphate (R01786, EC 2.7.1.2). Catalysed by glucokinase: JQX13_06295.
* Sucrose => D-Glucose + D-Fructose. Sucrose + H2O <=> D-Fructose + D-Glucose (R00801, EC 3.2.1.10, 3.2.1.20). Catalysed by oligo-1,6-glucosidase: JQX13_13100; alpha-glucosidase: JQX13_23580, JQX13_29100.
* D-Glucose 1-phosphate <=> alpha-D-Glucose 6-phosphate (R00959, EC 5.4.2.2). Catalysed by phosphoglucomutase: JQX13_16040; phosphomannomutase / phosphoglucomutase: JQX13_06300.

[Modules complete in this genome]
* UDP-Galf biosynthesis, UDP-Glc => UDP-Galf (M01004)
